One subsystem of Corynebacterium-Pseudopelargi (paromita98/RECONSTRUCTION-OF-GENOME-SCALE-METABOLIC-MODEL), a genome-scale metabolic model of Corynebacterium pseudopelargi: 8 reactions and 1 gene.

1. ATP:D-glucose 6-phosphotransferase, EC 2.7.1.1, 2.7.1.2
   D-Glucose + ATP => H+ + ADP + D-glucose-6-phosphate  (cytosol)

2. alpha-D-Glucose 1-phosphate 1,6-phosphomutase, EC 5.4.2.2, 2.7.5.1
   Glucose-1-phosphate <=> D-glucose-6-phosphate  (cytosol)
   Genes: NZ_CP033898_1_1819959_1818619

3. D-Ribose 1,5-phosphomutase, EC 5.4.2.2, 2.7.5.1
   Ribose 1-phosphate <=> ribose-5-phosphate  (cytosol)
   Genes: NZ_CP033898_1_1819959_1818619

4. ATP:beta-D-glucose 6-phosphotransferase, EC 2.7.1.1, 2.7.1.2
   ATP + beta-D-Glucose => H+ + ADP + beta-D-Glucose 6-phosphate  (cytosol)

5. alpha-D-glucose 1,6-phosphomutase, EC 5.4.2.2, 2.7.5.1
   Glucose-1-phosphate <=> beta-D-Glucose 6-phosphate  (cytosol)
   Genes: NZ_CP033898_1_1819959_1818619

6. alpha-D-Hexose 1-phosphate 1,6-phosphomutase, EC 5.4.2.2, 2.7.5.1
   alpha-D-Hexose 1-phosphate <=> alpha-D-Hexose 6-phosphate  (cytosol)
   Genes: NZ_CP033898_1_1819959_1818619

7. D-Ribose 1,5-phosphomutase, EC 5.4.2.2, 2.7.5.1
   Ribose 1-phosphate <=> alpha-D-Ribose 5-phosphate  (cytosol)
   Genes: NZ_CP033898_1_1819959_1818619

8. ATP:alpha-D-glucose 6-phosphotransferase, EC 2.7.1.1, 2.7.1.2
   ATP + ALPHA-D-GLUCOSE => H+ + ADP + 6-O-phosphonato-alpha-D-glucopyranose  (cytosol)

Subsystem: trehalose degradation V